Pathway: Galactose metabolism - Desemzia incerta
KEGG pathway dinc00052
Organism: Desemzia incerta (Prokaryotes > Bacteria > Bacilli > Desemzia)
The steps and any description are KEGG's general ones. This genome's genes are matched to them by orthology.
Class: Metabolism > Carbohydrate metabolism

Galactose degradation, Leloir pathway, galactose => alpha-D-glucose-1P (module M00632, complete in this genome):
1) D-Galactose <=> alpha-D-Galactose (R10619, EC 5.1.3.3). Catalysed by aldose 1-epimerase: QNK01_04005, QNK01_05665.
2) alpha-D-Galactose => alpha-D-Galactose 1-phosphate. ATP + alpha-D-Galactose <=> ADP + alpha-D-Galactose 1-phosphate (R01092, EC 2.7.1.6). Catalysed by galactokinase: QNK01_05655.
3) alpha-D-Galactose 1-phosphate + UDP-glucose <=> UDP-alpha-D-galactose + D-Glucose 1-phosphate. UDP-glucose + alpha-D-Galactose 1-phosphate <=> D-Glucose 1-phosphate + UDP-alpha-D-galactose (R00955, EC 2.7.7.12). Catalysed by UDPglucose--hexose-1-phosphate uridylyltransferase: galT (QNK01_05660).
4) UDP-alpha-D-galactose <=> UDP-glucose. UDP-glucose <=> UDP-alpha-D-galactose (R00291, EC 5.1.3.2). Catalysed by UDP-glucose 4-epimerase: galE (QNK01_11005).

Further reactions:
  D-Galactonate => 2-Dehydro-3-deoxy-D-galactonate. D-Galactonate <=> 2-Dehydro-3-deoxy-D-galactonate + H2O (R03033, EC 4.2.1.6). Catalysed by galactonate dehydratase: dgoD (QNK01_04530).
  D-Tagatose 6-phosphate <=> D-Tagatose 1,6-bisphosphate. D-Tagatose 6-phosphate + ATP <=> D-Tagatose 1,6-bisphosphate + ADP (R03236, EC 2.7.1.11). Catalysed by 6-phosphofructokinase 1: pfkA (QNK01_08870).
  D-Tagatose 6-phosphate <=> D-Tagatose 1,6-bisphosphate. CTP + D-Tagatose 6-phosphate <=> CDP + D-Tagatose 1,6-bisphosphate (R03237, EC 2.7.1.11). Catalysed by 6-phosphofructokinase 1: pfkA.
  D-Tagatose 6-phosphate <=> D-Tagatose 1,6-bisphosphate. UTP + D-Tagatose 6-phosphate <=> UDP + D-Tagatose 1,6-bisphosphate (R03238, EC 2.7.1.11). Catalysed by 6-phosphofructokinase 1: pfkA.
  D-Tagatose 6-phosphate <=> D-Tagatose 1,6-bisphosphate. ITP + D-Tagatose 6-phosphate <=> IDP + D-Tagatose 1,6-bisphosphate (R03239, EC 2.7.1.11). Catalysed by 6-phosphofructokinase 1: pfkA.
  Galactitol => Galactitol 1-phosphate. Galactitol + Protein N(pi)-phospho-L-histidine <=> Galactitol 1-phosphate + Protein histidine (R05570, EC 2.7.1.200). Catalysed by galactitol PTS system EIIA component: QNK01_04515; galactitol PTS system EIIB component: QNK01_04520; galactitol PTS system EIIC component: QNK01_04525.
  alpha-D-Glucose <=> alpha-D-Glucose 6-phosphate. ATP + alpha-D-Glucose <=> ADP + alpha-D-Glucose 6-phosphate (R01786, EC 2.7.1.2). Catalysed by glucokinase: QNK01_10205.
  alpha-D-Galactosyl-(1->3)-1D-myo-inositol <=> D-Galactose + myo-Inositol. alpha-D-Galactosyl-(1->3)-1D-myo-inositol + H2O <=> myo-Inositol + D-Galactose (R01194, EC 3.2.1.22). Catalysed by alpha-galactosidase: QNK01_00455.
  Raffinose => Sucrose. Raffinose + H2O <=> D-Galactose + Sucrose (R01103, EC 3.2.1.22). Catalysed by alpha-galactosidase: QNK01_00455.
  Sucrose => D-Glucose + D-Fructose. Sucrose + H2O <=> D-Fructose + D-Glucose (R00801, EC 3.2.1.20, 3.2.1.26). Catalysed by alpha-glucosidase: QNK01_10520; beta-fructofuranosidase: QNK01_05780.
  Raffinose => Melibiose. Raffinose + H2O <=> Melibiose + D-Fructose (R02410, EC 3.2.1.26). Catalysed by beta-fructofuranosidase: QNK01_05780.
  Melibiose => D-Galactose + D-Glucose. Melibiose + H2O <=> D-Galactose + D-Glucose (R01101, EC 3.2.1.22). Catalysed by alpha-galactosidase: QNK01_00455.
  Stachyose => D-Galactose + Raffinose. Stachyose + H2O <=> Raffinose + D-Galactose (R03634, EC 3.2.1.22). Catalysed by alpha-galactosidase: QNK01_00455.
  Stachyose => D-Gal alpha 1->6D-Gal alpha 1->6D-Glucose. Stachyose + H2O <=> D-Gal alpha 1->6D-Gal alpha 1->6D-Glucose + D-Fructose (R03635, EC 3.2.1.26). Catalysed by beta-fructofuranosidase: QNK01_05780.
  D-Gal alpha 1->6D-Gal alpha 1->6D-Glucose => Melibiose + D-Galactose. D-Gal alpha 1->6D-Gal alpha 1->6D-Glucose + H2O <=> D-Galactose + Melibiose (R05549, EC 3.2.1.22). Catalysed by alpha-galactosidase: QNK01_00455.
  D-Glucose 1-phosphate <=> UDP-glucose. UTP + D-Glucose 1-phosphate <=> Diphosphate + UDP-glucose (R00289, EC 2.7.7.9). Catalysed by UTP--glucose-1-phosphate uridylyltransferase: galU (QNK01_06070), galU (QNK01_10820).
  D-Glucose 1-phosphate <=> alpha-D-Glucose 6-phosphate (R00959, EC 5.4.2.2). Catalysed by phosphoglucomutase: QNK01_06090.
  3-beta-D-Galactosyl-sn-glycerol <=> Glycerol + D-Galactose. 3-beta-D-Galactosyl-sn-glycerol + H2O <=> D-Galactose + Glycerol (R01104, EC 3.2.1.22). Catalysed by alpha-galactosidase: QNK01_00455.
  Epimelibiose <=> D-Mannose + D-Galactose. Epimelibiose + H2O <=> D-Mannose + D-Galactose (R01329, EC 3.2.1.22). Catalysed by alpha-galactosidase: QNK01_00455.
  Melibiitol <=> D-Sorbitol + D-Galactose. Melibiitol + H2O <=> D-Sorbitol + D-Galactose (R02926, EC 3.2.1.22). Catalysed by alpha-galactosidase: QNK01_00455.

Compounds on the reference map, across all species:
UDP-glucose; D-Glucose; UDP-alpha-D-galactose; D-Fructose 6-phosphate; Sucrose; D-Fructose; D-Glucose 1-phosphate; Glycerone phosphate; Glycerol; D-Glyceraldehyde 3-phosphate; D-Galactose; myo-Inositol; D-Mannose; Lactose; alpha-D-Glucose; alpha-D-Galactose 1-phosphate; Raffinose; D-Glyceraldehyde; alpha-D-Glucose 6-phosphate; D-Sorbitol; D-Tagatose; D-Galactonate; alpha-D-Galactose; D-Tagatose 6-phosphate; D-Galactose 6-phosphate; N-Acetyl-D-galactosamine; 2-Dehydro-3-deoxy-D-galactonate; alpha-D-Galactosyl-(1->3)-1D-myo-inositol; 2-Dehydro-3-deoxy-6-phospho-D-galactonate; Stachyose; Galactitol; D-Galactosamine; D-Galactono-1,5-lactone; D-Galactono-1,4-lactone; UDP-alpha-D-galactofuranose; D-Tagatose 1,6-bisphosphate; Lactose 6'-phosphate; Melibiitol; Epimelibiose; 3-beta-D-Galactosyl-sn-glycerol; Melibiose; D-Gal alpha 1->6D-Gal alpha 1->6D-Glucose; Galactan; Galactitol 1-phosphate; N-Acetyl-D-galactosamine 6-phosphate; D-Galactosamine 6-phosphate

Modules complete in this genome:
  Galactose degradation, Leloir pathway, galactose => alpha-D-glucose-1P (M00632)
  UDP-Gal biosynthesis, Gal => UDP-Gal (M00554)

Related pathways:
  Glycolysis / Gluconeogenesis; Pentose phosphate pathway; Pentose and glucuronate interconversions; Fructose and mannose metabolism; Amino sugar and nucleotide sugar metabolism
